# Predicted complex ACKR3-ATP5PO
Organism: Homo sapiens
Complex Portal accession: CPX-22346

Components:
ACKR3 (Atypical chemokine receptor 3, UniProt P25106)
ATP5PO (ATP synthase peripheral stalk subunit OSCP, mitochondrial, UniProt P48047)

hu.MAP: huMAP3_08080.1
Evidence: machine learning method evidence used in automatic assertion (ECO:0008004)